Pathway: Biotin metabolism - Halotalea alkalilenta
KEGG pathway haa00780
Organism: Halotalea alkalilenta (Prokaryotes > Bacteria > other Gammaproteobacteria > Halotalea)
The steps and any description are KEGG's general ones. This genome's genes are matched to them by orthology.
Only part of this genome's gene assignments is listed here.
Class: Metabolism > Metabolism of cofactors and vitamins

Biotin (vitamin H or vitamin B7) is the essential cofactor of biotin-dependent carboxylases, such as pyruvate carboxylase and acetyl-CoA carboxylase. Mammals cannot synthesize biotin, while in bacteria, fungi, and plants it is synthesized from pimelate thioester through different pathways. In E. coli and many organisms, pimelate thioester is derived from malonyl-ACP. The pathway starts with the methylation to malonyl-ACP methyl ester, followed by the fatty acid chain elongation cycle to form pimeloyl-ACP methyl ester, which is then demethylated to form pimeloyl-ACP. Pimeloyl-ACP is converted to biotin through the final four steps in the biotin bicyclic ring assembly, which are conserved among biotin-producing organisms. In B. subtilis, biotin is derived from pimeloyl-ACP formed by oxidative cleavage of long-chain acyl-ACPs. Some bacteria synthesize biotin from pimeloyl-CoA derived from pimelate. Biotin is covalently attached to biotin-dependent carboxylase by biotin protein ligase, also known as holocarboxylase synthase in mammals, to form an active holocarboxylase. After degradation of the biotinylated carboxylase into biocytin, it is further degraded by biotinidase to release free biotin, which is recycled in holocarboxylase synthesis. Biotin is catabolized by beta-oxidation of the valeric acid side chain or oxidation of sulfur in the heterocyclic ring.

Biotin biosynthesis, pimeloyl-ACP/CoA => biotin (module M00123, complete in this genome)
1) Pimeloyl-[acyl-carrier protein] => 8-Amino-7-oxononanoate. Pimeloyl-[acyl-carrier protein] + L-Alanine <=> 8-Amino-7-oxononanoate + Acyl-carrier protein + CO2 (R10124, EC 2.3.1.47). Catalysed by 8-amino-7-oxononanoate synthase: A5892_09995.
2) New starting compound: Pimeloyl-CoA => 8-Amino-7-oxononanoate. Pimeloyl-CoA + L-Alanine <=> 8-Amino-7-oxononanoate + CoA + CO2 (R03210, EC 2.3.1.47). Catalysed by 8-amino-7-oxononanoate synthase: A5892_09995.
3) 8-Amino-7-oxononanoate => 7,8-Diaminononanoate. S-Adenosyl-L-methionine + 8-Amino-7-oxononanoate <=> S-Adenosyl-4-methylthio-2-oxobutanoate + 7,8-Diaminononanoate (R03231, EC 2.6.1.62). Catalysed by adenosylmethionine---8-amino-7-oxononanoate aminotransferase: A5892_09975.
4) 7,8-Diaminononanoate => Dethiobiotin. ATP + 7,8-Diaminononanoate + CO2 <=> ADP + Orthophosphate + Dethiobiotin (R03182, EC 6.3.3.3). Catalysed by dethiobiotin synthetase: A5892_09980.
5) Dethiobiotin => Biotin. Dethiobiotin + Sulfur donor + 2 S-Adenosyl-L-methionine + 2 e- + 2 H+ <=> Biotin + 2 L-Methionine + 2 5'-Deoxyadenosine (R01078, EC 2.8.1.6). Catalysed by biotin synthase: A5892_10000.

Pimeloyl-ACP biosynthesis, BioC-BioH pathway, malonyl-ACP => pimeloyl-ACP (module M00572, partly present)
1) Malonyl-[acyl-carrier protein] => Malonyl-[acp] methyl ester. S-Adenosyl-L-methionine + Malonyl-[acyl-carrier protein] <=> S-Adenosyl-L-homocysteine + Malonyl-[acp] methyl ester (R09543, EC 2.1.1.197). Catalysed by malonyl-CoA O-methyltransferase: A5892_09985.
2) Malonyl-[acp] methyl ester => 3-Ketoglutaryl-[acp] methyl ester. Malonyl-[acp] methyl ester + Malonyl-[acyl-carrier protein] <=> 3-Ketoglutaryl-[acp] methyl ester + CO2 + Acyl-carrier protein (R10115, EC 2.3.1.179, 2.3.1.41). Catalysed by 3-oxoacyl-[acyl-carrier-protein] synthase I: A5892_05830, A5892_19315; 3-oxoacyl-[acyl-carrier-protein] synthase II: A5892_05815, A5892_11195.
3) 3-Ketoglutaryl-[acp] methyl ester => 3-Hydroxyglutaryl-[acp] methyl ester. 3-Ketoglutaryl-[acp] methyl ester + NADPH + H+ <=> 3-Hydroxyglutaryl-[acp] methyl ester + NADP+ (R10116, EC 1.1.1.100). Catalysed by 3-oxoacyl-[acyl-carrier protein] reductase: A5892_02665, fabG (A5892_05820), A5892_09020, fabG (A5892_11185), A5892_16505, A5892_16620.
4) 3-Hydroxyglutaryl-[acp] methyl ester => Enoylglutaryl-[acp] methyl ester. 3-Hydroxyglutaryl-[acp] methyl ester <=> Enoylglutaryl-[acp] methyl ester + H2O (R10117, EC 4.2.1.59). Catalysed by 3-hydroxyacyl-[acyl-carrier-protein] dehydratase: A5892_05245.
5) Enoylglutaryl-[acp] methyl ester => Glutaryl-[acp] methyl ester. Reaction R10118.
6) Glutaryl-[acp] methyl ester => 3-Ketopimeloyl-[acp] methyl ester. Glutaryl-[acp] methyl ester + Malonyl-[acyl-carrier protein] <=> 3-Ketopimeloyl-[acp] methyl ester + CO2 + Acyl-carrier protein (R10119, EC 2.3.1.179, 2.3.1.41). Catalysed by 3-oxoacyl-[acyl-carrier-protein] synthase I: A5892_05830, A5892_19315; 3-oxoacyl-[acyl-carrier-protein] synthase II: A5892_05815, A5892_11195.
7) 3-Ketopimeloyl-[acp] methyl ester => 3-Hydroxypimeloyl-[acp] methyl ester. 3-Ketopimeloyl-[acp] methyl ester + NADPH + H+ <=> 3-Hydroxypimeloyl-[acp] methyl ester + NADP+ (R10120, EC 1.1.1.100). Catalysed by 3-oxoacyl-[acyl-carrier protein] reductase: A5892_02665, fabG, A5892_09020, A5892_16505, A5892_16620.
8) 3-Hydroxypimeloyl-[acp] methyl ester => Enoylpimeloyl-[acp] methyl ester. 3-Hydroxypimeloyl-[acp] methyl ester <=> Enoylpimeloyl-[acp] methyl ester + H2O (R10121, EC 4.2.1.59). Catalysed by 3-hydroxyacyl-[acyl-carrier-protein] dehydratase: A5892_05245.
9) Enoylpimeloyl-[acp] methyl ester => Pimeloyl-[acyl-carrier protein] methyl ester. Reaction R10122.
10) Pimeloyl-[acyl-carrier protein] methyl ester => Pimeloyl-[acyl-carrier protein]. Pimeloyl-[acyl-carrier protein] methyl ester + H2O <=> Pimeloyl-[acyl-carrier protein] + Methanol (R09725, EC 3.1.1.85). Catalysed by pimeloyl-[acyl-carrier protein] methyl ester esterase: A5892_09990.

Further reactions
8-Amino-7-(carboxyamino)nonanoate => Dethiobiotin. 8-Amino-7-(carboxyamino)nonanoate + ATP <=> Dethiobiotin + ADP + Orthophosphate (R12934, EC 6.3.3.3). Catalysed by dethiobiotin synthetase: A5892_09980.
Biotin => Biotinyl-5'-AMP. ATP + Biotin <=> Diphosphate + Biotinyl-5'-AMP (R01074, EC 6.3.4.15). Catalysed by BirA family transcriptional regulator, biotin operon repressor / biotin---[acetyl-CoA-carboxylase] ligase: A5892_19580.
Biotinyl-5'-AMP => Holo-[carboxylase]. Biotinyl-5'-AMP + Apo-[carboxylase] <=> AMP + Holo-[carboxylase] (R05145, EC 6.3.4.15). Catalysed by BirA family transcriptional regulator, biotin operon repressor / biotin---[acetyl-CoA-carboxylase] ligase: A5892_19580.

Modules complete in this genome
Biotin biosynthesis, pimeloyl-ACP/CoA => biotin (M00123)
